Ascorbate and aldarate metabolism - Micromonospora sp. HM134
KEGG pathway mich00053
Organism: Micromonospora sp. HM134 (Prokaryotes > Bacteria > Actinomycetota > Micromonospora)
Genes are placed on KEGG's reference pathway by orthology. The organism may not use every step.
Class: Metabolism > Carbohydrate metabolism

[Reactions]
  UDP-glucose => UDP-glucuronate. UDP-glucose + H2O + 2 NAD+ <=> UDP-glucuronate + 2 NADH + 2 H+ (R00286, EC 1.1.1.22). Catalysed by UDPglucose 6-dehydrogenase: FJK98_04990.
  L-Gulonate <=> L-Gulono-1,4-lactone. L-Gulono-1,4-lactone + H2O <=> L-Gulonate (R02933, EC 3.1.1.17). Catalysed by gluconolactonase: FJK98_31340.
  L-Xylulose 5-phosphate => L-Ribulose 5-phosphate. L-Ribulose 5-phosphate <=> L-Xylulose 5-phosphate (R03244, EC 5.1.3.22). Catalysed by L-ribulose-5-phosphate 3-epimerase: FJK98_25395.
  L-Ribulose 5-phosphate <=> D-Xylulose 5-phosphate (R05850, EC 5.1.3.4). Catalysed by L-ribulose-5-phosphate 4-epimerase: FJK98_15245, FJK98_20310.
  L-Galactose => L-Galactono-1,4-lactone. L-Galactose + NAD+ <=> L-Galactono-1,4-lactone + NADH + H+ (R07675, EC 1.1.1.122). Catalysed by D-threo-aldose 1-dehydrogenase: FJK98_14920.
  D-Glucuronolactone <=> D-Glucarate. D-Glucuronolactone + NAD+ + 2 H2O <=> D-Glucarate + NADH + H+ (R02957, EC 1.2.1.3). Catalysed by aldehyde dehydrogenase (NAD+): FJK98_04315.
  2,5-Dioxopentanoate <=> 2-Oxoglutarate. 2,5-Dioxopentanoate + NADP+ + H2O <=> 2-Oxoglutarate + NADPH + H+ (R00264, EC 1.2.1.3). Catalysed by aldehyde dehydrogenase (NAD+): FJK98_04315.
